A KEGG organism pathway
Organism: Mangrovimonas sp. YM274 (Prokaryotes > Bacteria > Bacteroidota > Mangrovimonas)
Genes are placed on KEGG's reference pathway by orthology. The organism may not use every step.

[Reactions]
  ADP-glucose => Amylose. ADP-glucose + Amylose <=> ADP + Amylose (R02421, EC 2.4.1.21). Catalysed by starch synthase: RBH95_02445, RBH95_12585.
  Amylose <=> Starch (R02110, EC 2.4.1.18). Catalysed by 1,4-alpha-glucan branching enzyme: glgB (RBH95_08415).
  alpha,alpha-Trehalose => D-Glucose. alpha,alpha-Trehalose + H2O <=> 2 D-Glucose (R00010, EC 3.2.1.28). Catalysed by alpha,alpha-trehalase: treF (RBH95_08130).
  beta-D-Glucose 1-phosphate <=> D-Glucose 6-phosphate (R11310, EC 5.4.2.6). Catalysed by beta-phosphoglucomutase: pgmB (RBH95_15540).
  D-Glucose 6-phosphate <=> D-Fructose 6-phosphate (R00771, EC 5.3.1.9). Catalysed by glucose-6-phosphate isomerase: pgi (RBH95_02550).
  UDP-glucose + D-Glucose 6-phosphate => alpha,alpha'-Trehalose 6-phosphate. UDP-glucose + alpha-D-Glucose 6-phosphate <=> UDP + alpha,alpha'-Trehalose 6-phosphate (R02737, EC 2.4.1.15). Catalysed by trehalose 6-phosphate synthase/phosphatase: RBH95_06025.
  alpha,alpha'-Trehalose 6-phosphate => alpha,alpha-Trehalose. alpha,alpha'-Trehalose 6-phosphate + H2O <=> alpha,alpha-Trehalose + Orthophosphate (R02778, EC 3.1.3.12). Catalysed by trehalose 6-phosphate synthase/phosphatase: RBH95_06025.
  Cellobiose => D-Glucose. Cellobiose + H2O <=> 2 D-Glucose (R00306, EC 3.2.1.21). Catalysed by beta-glucosidase: bglX (RBH95_01965), RBH95_11345, RBH95_14230, RBH95_16265.
  6-Phospho-beta-D-glucosyl-(1,4)-D-glucose => D-Glucose 6-phosphate + D-Glucose. 6-Phospho-beta-D-glucosyl-(1,4)-D-glucose + H2O <=> D-Glucose + D-Glucose 6-phosphate (R00839, EC 3.2.1.86). Catalysed by 6-phospho-beta-glucosidase: RBH95_08315.
  Cellulose => Cellodextrin. Cellulose + H2O <=> Cellulose + Cellodextrin (R11307, EC 3.2.1.4). Catalysed by endoglucanase: RBH95_14225, RBH95_15765.
  Cellodextrin => Cellobiose + D-Glucose. Cellodextrin + (n-2) H2O <=> (n-2) D-Glucose + Cellobiose (R02887, EC 3.2.1.21). Catalysed by beta-glucosidase: bglX, RBH95_11345, RBH95_14230, RBH95_16265.
  Cellodextrin <=> Cellobiose (R11308, EC 3.2.1.4). Catalysed by endoglucanase: RBH95_14225, RBH95_15765.
  Starch => D-Glucose. Starch + H2O <=> D-Glucose + Starch (R01790, EC 3.2.1.3). Catalysed by glucan 1,4-alpha-glucosidase: RBH95_15530.
  Starch <=> Dextrin + Maltose (R02112, EC 3.2.1.1). Catalysed by alpha-amylase: RBH95_15515.
  Maltose => D-Glucose. Maltose + H2O <=> 2 D-Glucose (R00028, EC 3.2.1.20). Catalysed by alpha-glucosidase: RBH95_02000, RBH95_08420.
  Maltose => D-Glucose + beta-D-Glucose 1-phosphate. Maltose + Orthophosphate <=> D-Glucose + beta-D-Glucose 1-phosphate (R01555, EC 2.4.1.8). Catalysed by maltose phosphorylase: RBH95_15535.
  Dextrin => D-Glucose. Dextrin + H2O <=> D-Glucose + Dextrin (R01791, EC 3.2.1.3). Catalysed by glucan 1,4-alpha-glucosidase: RBH95_15530.
  Maltodextrin => Maltose. Maltodextrin + H2O <=> Maltose (R11262, EC 3.2.1.1). Catalysed by alpha-amylase: RBH95_15515.
  Sucrose => D-Glucose + D-Fructose. Sucrose + H2O <=> D-Fructose + D-Glucose (R00801, EC 3.2.1.20). Catalysed by alpha-glucosidase: RBH95_02000, RBH95_08420.
  beta-D-Glucoside => D-Glucose. beta-D-Glucoside + H2O <=> D-Glucose + ROH (R03527, EC 3.2.1.21). Catalysed by beta-glucosidase: bglX, RBH95_11345, RBH95_14230, RBH95_16265.

The pathway described above: Starch and sucrose metabolism - Mangrovimonas sp. YM274
KEGG pathway mang00500
Class: Metabolism > Carbohydrate metabolism
